Organism: Oryza sativa Japonica Group
Source: MapMan bin assignment (MapMan store resource 541)

Genes assigned to this bin (12):
LOC107276671, LOC4330314, LOC4330436, LOC4330903, LOC4333705, LOC4333990, LOC4336731, LOC4336879, LOC4339928, LOC4343178, LOC4350711, LOC9268363

MapMan bin: RNA biosynthesis > transcriptional regulation > GRF-GIF transcription factor complex > component GRF
Identifier: 15.5.50.1
Parent bin: RNA biosynthesis > transcriptional regulation > GRF-GIF transcription factor complex
